# Protein biosynthesis > ribosome biogenesis > small ribosomal subunit (SSU) > SSU proteome

Organism: Medicago truncatula
Source: MapMan bin assignment (PLAZA 5.0)

Protein biosynthesis > ribosome biogenesis > small ribosomal subunit (SSU) > SSU proteome > component RPSa (2):
Medtr3g095810, Medtr7g107400

Protein biosynthesis > ribosome biogenesis > small ribosomal subunit (SSU) > SSU proteome > component RPS9 (6):
Medtr3g005430, Medtr4g021290, Medtr1g068965, Medtr4g108310, Medtr3g005450, Medtr7g067490

Protein biosynthesis > ribosome biogenesis > small ribosomal subunit (SSU) > SSU proteome > component RPS10 (2):
- Medtr5g010025
- Medtr8g098850

Protein biosynthesis > ribosome biogenesis > small ribosomal subunit (SSU) > SSU proteome > component RPS11 (3):
Medtr1g017780, Medtr4g116410, Medtr8g076830

Protein biosynthesis > ribosome biogenesis > small ribosomal subunit (SSU) > SSU proteome > component RPS12 (3):
Medtr4g006830, Medtr5g012890, Medtr8g093770

Protein biosynthesis > ribosome biogenesis > small ribosomal subunit (SSU) > SSU proteome > component RPS13 (4):
- Medtr4g102170
- Medtr4g024265
- Medtr5g011910
- Medtr4g024550

Protein biosynthesis > ribosome biogenesis > small ribosomal subunit (SSU) > SSU proteome > component RPS14 (2):
Medtr4g096790 Medtr2g019670

Protein biosynthesis > ribosome biogenesis > small ribosomal subunit (SSU) > SSU proteome > component RPS15 (3):
Medtr1g070450, Medtr4g075450, Medtr8g105110

Protein biosynthesis > ribosome biogenesis > small ribosomal subunit (SSU) > SSU proteome > component RPS15a (4):
- Medtr1g105415
- Medtr4g094598
- Medtr4g117470
- Medtr8g101910

Protein biosynthesis > ribosome biogenesis > small ribosomal subunit (SSU) > SSU proteome > component RPS16 (4):
- Medtr4g085580
- Medtr5g075240
- Medtr8g106020
- Medtr8g106080

Protein biosynthesis > ribosome biogenesis > small ribosomal subunit (SSU) > SSU proteome > component RPS17 (1):
- Medtr1g058250

Protein biosynthesis > ribosome biogenesis > small ribosomal subunit (SSU) > SSU proteome > component RPS2 (2):
- Medtr1g032450
- Medtr8g105340

Protein biosynthesis > ribosome biogenesis > small ribosomal subunit (SSU) > SSU proteome > component RPS18 (4):
Medtr1g098170, Medtr1g098220, Medtr1g492710, Medtr6g043210

Protein biosynthesis > ribosome biogenesis > small ribosomal subunit (SSU) > SSU proteome > component RPS19 (2):
- Medtr3g013635
- Medtr8g040740

Protein biosynthesis > ribosome biogenesis > small ribosomal subunit (SSU) > SSU proteome > component RPS20 (5):
Medtr0157s0070 Medtr1g091057 Medtr2g085090 Medtr4g034030 Medtr7g092720

Protein biosynthesis > ribosome biogenesis > small ribosomal subunit (SSU) > SSU proteome > component RPS21 (2):
- Medtr2g436800
- Medtr7g076530

Protein biosynthesis > ribosome biogenesis > small ribosomal subunit (SSU) > SSU proteome > component RPS23 (3):
- Medtr7g100720
- Medtr7g061155
- Medtr1g066860

Protein biosynthesis > ribosome biogenesis > small ribosomal subunit (SSU) > SSU proteome > component RPS24 (2):
Medtr1g081410, Medtr7g114640

Protein biosynthesis > ribosome biogenesis > small ribosomal subunit (SSU) > SSU proteome > component RPS25 (4):
Medtr2g086610, Medtr3g117040, Medtr4g070600, Medtr6g015615

Protein biosynthesis > ribosome biogenesis > small ribosomal subunit (SSU) > SSU proteome > component RPS26 (2):
Medtr5g097200 Medtr3g094220

Protein biosynthesis > ribosome biogenesis > small ribosomal subunit (SSU) > SSU proteome > component RPS27 (3):
- Medtr1g111970
- Medtr2g015680
- Medtr2g029270

Protein biosynthesis > ribosome biogenesis > small ribosomal subunit (SSU) > SSU proteome > component RPS27a (2):
Medtr8g088060, Medtr5g033960

Protein biosynthesis > ribosome biogenesis > small ribosomal subunit (SSU) > SSU proteome > component RPS3 (5):
Medtr1g111450, Medtr1g044660, Medtr1g023000, Medtr6g052220, Medtr6g052140

Protein biosynthesis > ribosome biogenesis > small ribosomal subunit (SSU) > SSU proteome > component RPS28 (4):
- Medtr4g081180
- Medtr6g013210
- Medtr6g013410
- Medtr8g089765

Protein biosynthesis > ribosome biogenesis > small ribosomal subunit (SSU) > SSU proteome > component RPS29 (3):
Medtr1g106755, Medtr3g115330, Medtr5g005130

Protein biosynthesis > ribosome biogenesis > small ribosomal subunit (SSU) > SSU proteome > component RPS30 (2):
Medtr5g012610, Medtr4g100900

Protein biosynthesis > ribosome biogenesis > small ribosomal subunit (SSU) > SSU proteome > associated component RACK1 (1):
- Medtr8g106790

Protein biosynthesis > ribosome biogenesis > small ribosomal subunit (SSU) > SSU proteome > component RPS3a (3):
- Medtr1g103100
- Medtr3g012040
- Medtr5g006440

Protein biosynthesis > ribosome biogenesis > small ribosomal subunit (SSU) > SSU proteome > component RPS4 (4):
Medtr4g014590, Medtr5g018940, Medtr7g069950, Medtr8g052030

Protein biosynthesis > ribosome biogenesis > small ribosomal subunit (SSU) > SSU proteome > component RPS5 (2):
- Medtr1g054310
- Medtr7g107380

Protein biosynthesis > ribosome biogenesis > small ribosomal subunit (SSU) > SSU proteome > component RPS6 (3):
- Medtr2g014030
- Medtr4g088595
- Medtr7g053160

Protein biosynthesis > ribosome biogenesis > small ribosomal subunit (SSU) > SSU proteome > component RPS7 (2):
- Medtr6g021670
- Medtr6g085000

Protein biosynthesis > ribosome biogenesis > small ribosomal subunit (SSU) > SSU proteome > component RPS8 (4):
- Medtr4g016670
- Medtr7g053450
- Medtr8g012325
- Medtr8g012330

Identifier: 17.1.3.1
Parent bin: Protein biosynthesis > ribosome biogenesis > small ribosomal subunit (SSU)
Child terms with annotated genes: Protein biosynthesis > ribosome biogenesis > small ribosomal subunit (SSU) > SSU proteome > component RPSa (2); Protein biosynthesis > ribosome biogenesis > small ribosomal subunit (SSU) > SSU proteome > component RPS9 (6); Protein biosynthesis > ribosome biogenesis > small ribosomal subunit (SSU) > SSU proteome > component RPS10 (2); Protein biosynthesis > ribosome biogenesis > small ribosomal subunit (SSU) > SSU proteome > component RPS11 (3); Protein biosynthesis > ribosome biogenesis > small ribosomal subunit (SSU) > SSU proteome > component RPS12 (3); Protein biosynthesis > ribosome biogenesis > small ribosomal subunit (SSU) > SSU proteome > component RPS13 (4); Protein biosynthesis > ribosome biogenesis > small ribosomal subunit (SSU) > SSU proteome > component RPS14 (2); Protein biosynthesis > ribosome biogenesis > small ribosomal subunit (SSU) > SSU proteome > component RPS15 (3); Protein biosynthesis > ribosome biogenesis > small ribosomal subunit (SSU) > SSU proteome > component RPS15a (4); Protein biosynthesis > ribosome biogenesis > small ribosomal subunit (SSU) > SSU proteome > component RPS16 (4); Protein biosynthesis > ribosome biogenesis > small ribosomal subunit (SSU) > SSU proteome > component RPS17 (1); Protein biosynthesis > ribosome biogenesis > small ribosomal subunit (SSU) > SSU proteome > component RPS2 (2); Protein biosynthesis > ribosome biogenesis > small ribosomal subunit (SSU) > SSU proteome > component RPS18 (4); Protein biosynthesis > ribosome biogenesis > small ribosomal subunit (SSU) > SSU proteome > component RPS19 (2); Protein biosynthesis > ribosome biogenesis > small ribosomal subunit (SSU) > SSU proteome > component RPS20 (5); Protein biosynthesis > ribosome biogenesis > small ribosomal subunit (SSU) > SSU proteome > component RPS21 (2); Protein biosynthesis > ribosome biogenesis > small ribosomal subunit (SSU) > SSU proteome > component RPS23 (3); Protein biosynthesis > ribosome biogenesis > small ribosomal subunit (SSU) > SSU proteome > component RPS24 (2); Protein biosynthesis > ribosome biogenesis > small ribosomal subunit (SSU) > SSU proteome > component RPS25 (4); Protein biosynthesis > ribosome biogenesis > small ribosomal subunit (SSU) > SSU proteome > component RPS26 (2); Protein biosynthesis > ribosome biogenesis > small ribosomal subunit (SSU) > SSU proteome > component RPS27 (3); Protein biosynthesis > ribosome biogenesis > small ribosomal subunit (SSU) > SSU proteome > component RPS27a (2); Protein biosynthesis > ribosome biogenesis > small ribosomal subunit (SSU) > SSU proteome > component RPS3 (5); Protein biosynthesis > ribosome biogenesis > small ribosomal subunit (SSU) > SSU proteome > component RPS28 (4); Protein biosynthesis > ribosome biogenesis > small ribosomal subunit (SSU) > SSU proteome > component RPS29 (3); Protein biosynthesis > ribosome biogenesis > small ribosomal subunit (SSU) > SSU proteome > component RPS30 (2); Protein biosynthesis > ribosome biogenesis > small ribosomal subunit (SSU) > SSU proteome > associated component RACK1 (1); Protein biosynthesis > ribosome biogenesis > small ribosomal subunit (SSU) > SSU proteome > component RPS3a (3); Protein biosynthesis > ribosome biogenesis > small ribosomal subunit (SSU) > SSU proteome > component RPS4 (4); Protein biosynthesis > ribosome biogenesis > small ribosomal subunit (SSU) > SSU proteome > component RPS5 (2); Protein biosynthesis > ribosome biogenesis > small ribosomal subunit (SSU) > SSU proteome > component RPS6 (3); Protein biosynthesis > ribosome biogenesis > small ribosomal subunit (SSU) > SSU proteome > component RPS7 (2); Protein biosynthesis > ribosome biogenesis > small ribosomal subunit (SSU) > SSU proteome > component RPS8 (4)
